Riboflavin/FAD biosynthesis in Wohlfahrtiimonas chitiniclastica BM-Y

Genome GCF_030062115.1 (Gammaproteobacteria); 7 of 12 orthologous groups present.

- ribA, GTP cyclohydrolase II (COG0807; EC 3.5.4.25): PE074_RS04290 (WP_008315822.1, 401 aa)
- RibD1, Diaminohydroxyphosphoribosylaminopyrimidine deaminase (COG0117; EC 3.5.4.26): PE074_RS04280 (WP_063455587.1, 368 aa)
- RibD2, 5-amino-6-(5-phosphoribosylamino)uracil reductase (COG1985; EC 1.1.1.193): PE074_RS04280 (WP_063455587.1, 368 aa)
- RibB, 3,4-dihydroxy-2-butanone 4-phosphate synthase (COG0108; EC 4.1.99.12): PE074_RS04290 (WP_008315822.1, 401 aa)
- RibE, 6,7-dimethyl-8-ribityllumazine synthase (COG0054; EC 2.5.1.78): PE074_RS04295 (WP_008315819.1, 155 aa)
- RibC, Riboflavin synthase (COG0307; EC 2.5.1.9): PE074_RS04285 (WP_063455588.1, 207 aa)
- RibF1, FAD synthase (COG0196; EC 2.7.7.2): PE074_RS04010 (WP_063455558.1, 311 aa)
Not found in this genome: gch3 (COG2429), ArfB (COG1402), RibCA (COG1731), RifK (COG1339), RibL (COG0615)
